Pyridoxal 5'-phosphate salvage in Pontibacter actiniarum

Class: Cofactor metabolism. Proteins placed by automatic annotation (unreviewed entries).

Sub-pathway: pyridoxal 5'-phosphate from pyridoxine 5'-phosphate
Step 1 of 1: pyridoxal 5'-phosphate synthase (EC 1.4.3.5). Genes: pdxH (CA264_05585, A0A1X9YQ37)
  pyridoxine 5'-phosphate + O2 = pyridoxal 5'-phosphate + H2O2 [RHEA:15149]
  pyridoxamine 5'-phosphate + O2 + H2O = pyridoxal 5'-phosphate + H2O2 + NH4(+) [RHEA:15817]
